A KEGG organism pathway
Organism: Mangrovimonas sp. YM274 (Prokaryotes > Bacteria > Bacteroidota > Mangrovimonas)
Genes are placed on KEGG's reference pathway by orthology. The organism may not use every step.

Reaction sequence 1
Step 1: D-Fructose 6-phosphate <=> D-Mannose 6-phosphate. D-Mannose 6-phosphate <=> D-Fructose 6-phosphate (R00772, EC 5.3.1.8). Catalysed by mannose-6-phosphate isomerase: RBH95_05190.
Step 2: D-Mannose 6-phosphate <=> D-Mannose 1-phosphate (R01818, EC 5.4.2.8). Catalysed by phosphomannomutase: glmM (RBH95_07805).
Step 3: D-Mannose 1-phosphate => GDP-mannose. GTP + D-Mannose 1-phosphate <=> Diphosphate + GDP-mannose (R00885, EC 2.7.7.13). Catalysed by mannose-1-phosphate guanylyltransferase: RBH95_04705.

Reaction sequence 2
Step 1: GDP-mannose => GDP-4-dehydro-6-deoxy-D-mannose. GDP-mannose <=> GDP-4-dehydro-6-deoxy-D-mannose + H2O (R00888, EC 4.2.1.47). Catalysed by GDPmannose 4,6-dehydratase: gmd (RBH95_15100).
Step 2: GDP-4-dehydro-6-deoxy-D-mannose => GDP-L-fucose. GDP-L-fucose + NADP+ <=> GDP-4-dehydro-6-deoxy-D-mannose + NADPH + H+ (R05692, EC 1.1.1.271). Catalysed by GDP-L-fucose synthase: RBH95_15095.

Further reactions
  D-Fructose 6-phosphate => D-Fructose 1,6-bisphosphate. ATP + D-Fructose 6-phosphate <=> ADP + D-Fructose 1,6-bisphosphate (R00756, EC 2.7.1.11). Catalysed by 6-phosphofructokinase 1: pfkA (RBH95_09570).
  D-Fructose 1,6-bisphosphate => D-Fructose 6-phosphate. D-Fructose 1,6-bisphosphate + H2O <=> D-Fructose 6-phosphate + Orthophosphate (R00762, EC 3.1.3.11). Catalysed by fructose-1,6-bisphosphatase I: fbp (RBH95_16380).
  D-Fructose 1,6-bisphosphate <=> D-Glyceraldehyde 3-phosphate. D-Fructose 1,6-bisphosphate <=> Glycerone phosphate + D-Glyceraldehyde 3-phosphate (R01068, EC 4.1.2.13). Catalysed by fructose-bisphosphate aldolase, class II: fbaA (RBH95_14850).
  D-Glyceraldehyde 3-phosphate <=> Glycerone phosphate (R01015, EC 5.3.1.1). Catalysed by triosephosphate isomerase (TIM): tpiA (RBH95_07465).
  D-Fructose 1-phosphate <=> Glycerone phosphate + D-Glyceraldehyde (R02568, EC 4.1.2.13). Catalysed by fructose-bisphosphate aldolase, class II: fbaA.
  1,4-beta-D-Mannan => D-Mannose. 1,4-beta-D-Mannan + (n-1) H2O <=> n D-Mannose (R01332, EC 3.2.1.78). Catalysed by mannan endo-1,4-beta-mannosidase: RBH95_15805, RBH95_15825; mannan endo-1,4-beta-mannosidase: RBH95_15830.
  alpha-D-Glucose <=> D-Fructose (R00878, EC 5.3.1.5). Catalysed by xylose isomerase: xylA (RBH95_11325), xylA (RBH95_14260).
  D-Allose 6-phosphate <=> D-Allulose 6-phosphate (R09030, EC 5.3.1.6). Catalysed by ribose 5-phosphate isomerase B: rpiB (RBH95_01030).

Name of this pathway: Fructose and mannose metabolism - Mangrovimonas sp. YM274
KEGG pathway mang00051
Class: Metabolism > Carbohydrate metabolism

Modules complete in this genome
  GDP-L-Fuc biosynthesis, GDP-Man => GDP-L-Fuc (M01016)
  GDP-Man biosynthesis, Fru-6P => GDP-Man (M01000)
